Pathway: Taurine and hypotaurine metabolism - Thauera chlorobenzoica
KEGG pathway tcl00430
Organism: Thauera chlorobenzoica (Prokaryotes > Bacteria > Betaproteobacteria > Thauera)
Derived from the reference map by orthology, which does not show that the pathway is active here.
Class: Metabolism > Metabolism of other amino acids

Phosphate acetyltransferase-acetate kinase pathway, acetyl-CoA => acetate (module M00579, complete in this genome)
1) Acetyl-CoA <=> Acetyl phosphate. Acetyl-CoA + Orthophosphate <=> CoA + Acetyl phosphate (R00230, EC 2.3.1.8). Catalysed by phosphate acetyltransferase: Tchl_0766.
2) Acetyl phosphate <=> Acetate. ATP + Acetate <=> ADP + Acetyl phosphate (R00315, EC 2.7.2.1). Catalysed by acetate kinase: Tchl_0765.

Further reactions
  L-Glutamate => 2-Oxoglutarate. L-Glutamate + NAD+ + H2O <=> 2-Oxoglutarate + Ammonia + NADH + H+ (R00243, EC 1.4.1.2). Catalysed by glutamate dehydrogenase: Tchl_2166.
  Taurine => 5-L-Glutamyl-taurine. (5-L-Glutamyl)-peptide + Taurine <=> Peptide + 5-L-Glutamyl-taurine (R01687, EC 2.3.2.2). Catalysed by gamma-glutamyltranspeptidase / glutathione hydrolase: Tchl_0764.
  L-Alanine <=> Pyruvate. L-Alanine + NAD+ + H2O <=> Pyruvate + Ammonia + NADH + H+ (R00396, EC 1.4.1.1). Catalysed by alanine dehydrogenase: Tchl_3037.

Modules complete in this genome
  Phosphate acetyltransferase-acetate kinase pathway, acetyl-CoA => acetate (M00579)
